Pathway: Monobactam biosynthesis - Candidatus Legionella polyplacis
KEGG pathway les00261
Organism: Candidatus Legionella polyplacis (Prokaryotes > Bacteria > other Gammaproteobacteria > Legionella)
Genes are placed on KEGG's reference pathway by orthology. The organism may not use every step.
Class: Metabolism > Biosynthesis of other secondary metabolites

Reactions
* L-Aspartate => 4-Phospho-L-aspartate. ATP + L-Aspartate <=> ADP + 4-Phospho-L-aspartate (R00480, EC 2.7.2.4). Catalysed by bifunctional diaminopimelate decarboxylase / aspartate kinase: CCU22_00615.
* Pyruvate + L-Aspartate 4-semialdehyde => (2S,4S)-4-Hydroxy-2,3,4,5-tetrahydrodipicolinate. L-Aspartate 4-semialdehyde + Pyruvate <=> (2S,4S)-4-Hydroxy-2,3,4,5-tetrahydrodipicolinate + H2O (R10147, EC 4.3.3.7). Catalysed by 4-hydroxy-tetrahydrodipicolinate synthase: CCU22_01135.
* (2S,4S)-4-Hydroxy-2,3,4,5-tetrahydrodipicolinate => 2,3,4,5-Tetrahydrodipicolinate. 2,3,4,5-Tetrahydrodipicolinate + NAD+ + H2O <=> (2S,4S)-4-Hydroxy-2,3,4,5-tetrahydrodipicolinate + NADH + H+ (R04198, EC 1.17.1.8). Catalysed by 4-hydroxy-tetrahydrodipicolinate reductase: CCU22_02400.
* (2S,4S)-4-Hydroxy-2,3,4,5-tetrahydrodipicolinate => 2,3,4,5-Tetrahydrodipicolinate. 2,3,4,5-Tetrahydrodipicolinate + NADP+ + H2O <=> (2S,4S)-4-Hydroxy-2,3,4,5-tetrahydrodipicolinate + NADPH + H+ (R04199, EC 1.17.1.8). Catalysed by 4-hydroxy-tetrahydrodipicolinate reductase: CCU22_02400.

Other genes on the map
* CCU22_02350: aspartate-semialdehyde dehydrogenase [K00133; EC 1.2.1.11]
